Nicotinate and nicotinamide metabolism - Burkholderia metallica
KEGG pathway bmec00760
Organism: Burkholderia metallica (Prokaryotes > Bacteria > Betaproteobacteria > Burkholderia)
The steps and any description are KEGG's general ones. This genome's genes are matched to them by orthology.
Class: Metabolism > Metabolism of cofactors and vitamins

NAD biosynthesis, aspartate => quinolinate => NAD (module M00115, complete in this genome):
Step 1: L-Aspartate => Iminoaspartate. L-Aspartate + Oxygen <=> Iminoaspartate + Hydrogen peroxide (R00481, EC 1.4.3.16). Catalysed by L-aspartate oxidase: WJ16_12870. Alternatively: L-Aspartate + NAD+ <=> Iminoaspartate + NADH + H+ (R07410, EC 1.4.1.21). Catalysed by aspartate dehydrogenase: WJ16_10170, WJ16_27970. Alternatively: L-Aspartate + NADP+ <=> Iminoaspartate + NADPH + H+ (R07407, EC 1.4.1.21). Catalysed by aspartate dehydrogenase: WJ16_10170, WJ16_27970.
Step 2: Iminoaspartate => Quinolinate. Quinolinate + 2 H2O + Orthophosphate <=> Iminoaspartate + Glycerone phosphate (R04292, EC 2.5.1.72). Catalysed by quinolinate synthase: WJ16_12880.
Step 3: Quinolinate => Nicotinate D-ribonucleotide. Nicotinate D-ribonucleotide + Diphosphate + CO2 <=> Quinolinate + 5-Phospho-alpha-D-ribose 1-diphosphate (R03348, EC 2.4.2.19). Catalysed by nicotinate-nucleotide pyrophosphorylase (carboxylating): WJ16_12875.
Step 4: Nicotinate D-ribonucleotide <=> Deamino-NAD+. ATP + Nicotinate D-ribonucleotide <=> Diphosphate + Deamino-NAD+ (R03005, EC 2.7.7.1, 2.7.7.18). Catalysed by nicotinate-nucleotide adenylyltransferase: WJ16_11940; bifunctional NMN adenylyltransferase/nudix hydrolase: WJ16_29030.
Step 5: Deamino-NAD+ => NAD+. ATP + Deamino-NAD+ + Ammonia <=> AMP + Diphosphate + NAD+ (R00189, EC 6.3.1.5). Catalysed by NAD+ synthase: WJ16_30885. Alternatively: ATP + Deamino-NAD+ + L-Glutamine + H2O <=> AMP + Diphosphate + NAD+ + L-Glutamate (R00257, EC 6.3.5.1). Catalysed by NAD+ synthase (glutamine-hydrolysing): WJ16_12425.

Nicotinate degradation, nicotinate => fumarate (module M00622, complete in this genome):
Step 1: Nicotinate => 6-Hydroxynicotinate. Nicotinate + H2O + 2 Ferricytochrome <=> 6-Hydroxynicotinate + 2 Ferrocytochrome + 2 H+ (R09473, EC 1.17.2.1). Catalysed by nicotinate dehydrogenase subunit A: WJ16_24260; nicotinate dehydrogenase subunit B: WJ16_24230, WJ16_24265.
Step 2: 6-Hydroxynicotinate => 2,5-Dihydroxypyridine. 6-Hydroxynicotinate + NADH + Oxygen + H+ <=> 2,5-Dihydroxypyridine + NAD+ + CO2 + H2O (R08764, EC 1.14.13.114). Catalysed by 6-hydroxynicotinate 3-monooxygenase: WJ16_24255.
Step 3: 2,5-Dihydroxypyridine => N-Formylmaleamic acid. 2,5-Dihydroxypyridine + Oxygen <=> N-Formylmaleamic acid (R09125, EC 1.13.11.9). Catalysed by 2,5-dihydroxypyridine 5,6-dioxygenase: WJ16_24240.
Step 4: N-Formylmaleamic acid => Maleamate. N-Formylmaleamic acid + H2O <=> Maleamate + Formate (R09126, EC 3.5.1.106). Catalysed by N-formylmaleamate deformylase: WJ16_24245.
Step 5: Maleamate => Maleic acid. Maleic acid + Ammonia <=> Maleamate + H2O (R03540, EC 3.5.1.107). Catalysed by maleamate amidohydrolase: WJ16_24235.
Step 6: Maleic acid <=> Fumarate (R01087, EC 5.2.1.1). Catalysed by maleate isomerase: WJ16_24250, WJ16_29700.

Further reactions:
* Succinate semialdehyde => Succinate. Succinate semialdehyde + NAD+ + H2O <=> Succinate + NADH + H+ (R00713, EC 1.2.1.16). Catalysed by succinate-semialdehyde dehydrogenase / glutarate-semialdehyde dehydrogenase: gabD (WJ16_16805), WJ16_18520, WJ16_26055, gabD (WJ16_26370), gabD (WJ16_31340).
* Succinate semialdehyde => Succinate. Succinate semialdehyde + NADP+ + H2O <=> Succinate + NADPH + H+ (R00714, EC 1.2.1.16, 1.2.1.79). Catalysed by succinate-semialdehyde dehydrogenase / glutarate-semialdehyde dehydrogenase: gabD, WJ16_18520, WJ16_26055.
* Nicotinate D-ribonucleotide <=> Nicotinate. Nicotinate D-ribonucleotide + Diphosphate + ADP + Orthophosphate <=> Nicotinate + 5-Phospho-alpha-D-ribose 1-diphosphate + ATP + H2O + H+ (R01724, EC 6.3.4.21). Catalysed by nicotinate phosphoribosyltransferase: WJ16_05155.
* Nicotinate D-ribonucleotide => Nicotinate D-ribonucleoside. Nicotinate D-ribonucleotide + H2O <=> Nicotinate D-ribonucleoside + Orthophosphate (R03346, EC 3.1.3.5). Catalysed by 5'/3'-nucleotidase: WJ16_09345, WJ16_20795.
* Nicotinamide => Nicotinate. Nicotinamide + H2O <=> Nicotinate + Ammonia (R01268, EC 3.5.1.19). Catalysed by nicotinamidase/pyrazinamidase: WJ16_09755.
* Nicotinamide D-ribonucleotide <=> NAD+. ATP + Nicotinamide D-ribonucleotide <=> Diphosphate + NAD+ (R00137, EC 2.7.7.1, 2.7.7.18). Catalysed by nicotinate-nucleotide adenylyltransferase: WJ16_11940; bifunctional NMN adenylyltransferase/nudix hydrolase: WJ16_29030.
* NAD+ => NADP+. ATP + NAD+ <=> ADP + NADP+ (R00104, EC 2.7.1.23). Catalysed by NAD+ kinase: ppnK (WJ16_03335).
* NAD+ <=> NADP+. NADPH + NAD+ + H+ <=> NADP+ + NADH + H+ (R13176, EC 7.1.1.1). Catalysed by proton-translocating NAD(P)+ transhydrogenase subunit alpha: pntA (WJ16_18850); proton-translocating NAD(P)+ transhydrogenase subunit beta: pntB (WJ16_18845).
* Nicotinamide D-ribonucleotide <=> Nicotinamide. Nicotinamide D-ribonucleotide + Diphosphate <=> Nicotinamide + 5-Phospho-alpha-D-ribose 1-diphosphate (R01271, EC 2.4.2.12). Catalysed by nicotinamide phosphoribosyltransferase: WJ16_29025.
* Nicotinamide D-ribonucleotide => Nicotinate D-ribonucleotide. Nicotinamide D-ribonucleotide + H2O <=> Nicotinate D-ribonucleotide + Ammonia (R02322, EC 3.5.1.42). Catalysed by nicotinamide-nucleotide amidase: WJ16_02750.
* Nicotinamide D-ribonucleotide => Nicotinamide-beta-riboside. Nicotinamide D-ribonucleotide + H2O <=> Nicotinamide-beta-riboside + Orthophosphate (R02323, EC 3.1.3.5). Catalysed by 5'/3'-nucleotidase: WJ16_09345, WJ16_20795.

Compounds on the reference map, across all species:
NAD+; NADP+; Pyruvate; Succinate; L-Aspartate; Glycerone phosphate; Fumarate; Nicotinamide; Propanoate; Succinate semialdehyde; Nicotinate; 4-Aminobutanoate; Nicotinamide D-ribonucleotide; Nicotine; Deamino-NAD+; 2,3-Dimethylmaleate; 6-Hydroxynicotinate; (S)-6-Hydroxynicotine; 2,5-Dihydroxypyridine; Nicotinate D-ribonucleotide; 6-Hydroxypseudooxynicotine; Maleic acid; Maleamate; Methylitaconate; 1-Methylnicotinamide; 2-Methyleneglutarate; (R)-6-Hydroxynicotine; 2,6-Dihydroxypyridine; Nicotinamide-beta-riboside; 2,3,6-Trihydroxypyridine; (2R,3S)-2,3-Dimethylmalate; Quinolinate; 6-Oxo-1,4,5,6-tetrahydronicotinate; Nicotinurate; Iminoaspartate; Nicotinate D-ribonucleoside; N1-Methyl-2-pyridone-5-carboxamide; N1-Methyl-4-pyridone-5-carboxamide; 1-Methylpyrrolinium; 2,6-Dihydroxynicotinate; 2,6-Dihydroxypseudooxynicotine; 4-Methylaminobutyrate; 2,6-Dihydroxy-N-methylmyosmine; Blue pigment; 2-Formylglutarate; (R)-Nicotine; (S)-2-(Hydroxymethyl)glutarate; N-Formylmaleamic acid; 4-Oxo-1-(3-pyridyl)-1-butanone; 3-Succinoylpyridine; 6-Hydroxy-3-succinoylpyridine; Pseudooxynicotine; 3,3'-Bipyridine-2,2',5,5',6,6'-hexol; 5-(N-Methyl-4,5-dihydro-1H-pyrrol-2-yl)pyridin-2-ol; N-Methylmyosmine

Modules complete in this genome:
* NAD biosynthesis, aspartate => quinolinate => NAD (M00115)
* Nicotinate degradation, nicotinate => fumarate (M00622)

Related pathways:
* Citrate cycle (TCA cycle); Alanine, aspartate and glutamate metabolism; Tryptophan metabolism; Pyruvate metabolism; C5-Branched dibasic acid metabolism
